Organism: Homo sapiens

Components:
- AGRN (Agrin, UniProt O00468)
- EDN3 (Endothelin-3, UniProt P14138)
- PKD1 (Polycystin-1, UniProt P98161)
- CTBS (Di-N-acetylchitobiase, UniProt Q01459)

hu.MAP: huMAP3_06762.1
Evidence: machine learning method evidence used in automatic assertion (ECO:0008004)

Complex: Predicted complex AGRN-CTBS-EDN3-PKD1
Complex Portal accession: CPX-18117